Pathway: Vancomycin resistance - Polynucleobacter necessarius
KEGG pathway pne01502
Organism: Polynucleobacter necessarius (Prokaryotes > Bacteria > Betaproteobacteria > Polynucleobacter)
Genes are placed on KEGG's reference pathway by orthology. The organism may not use every step.
Only part of this genome's gene assignments is listed here.
Class: Human Diseases > Drug resistance: antimicrobial

Vancomycin (VCM) is a glycopeptide antibiotic agent that inhibits the synthesis of peptidolgycan in the production of bacterial cell walls. It is active in most Gram-positive bacteria and acts by binding to the D-Ala-D-Ala C-terminus of pentapeptide, thus blocking the addition of subunits to the peptidoglycan backbone. The resistance to VCM was first described among enterococci in the late 1980s in Europe. Subsequently, vancomycin-resistant enteococci (VRE) have been observed in many countries. The genes encoding resistance are carried on plasmids that can tranfer themselves from cell to cell and on tranponsons that can jump from plamids to the chromosome. Up to now, at least six resistance operon types are characterized, namely VanA, VanB, VanC, VanD, VanE and VanG. The VanA and VanB operons are detected on plasmids or in the chromosome, whereas the rest are found in the chromosome. In addition, Streptomyces, which is non-pathogenic, non-glycopeptide-producing actinomycete, also shows high-level resistance to VCM. In Streptomyces, novel genes (vanK and vanJ) are characterized with no counterparts found in the resistance clusters of pathogenic bacteria. The expression of vancomycin resistance pathway is induced by the VanS-VanR two component system, and D-Ala-D-Lac or D-Ala-D-Ser dipsipeptides are formed in place of D-Ala-D-Ala dipeptide. Thus, VCM cannot bind to pentadepsipeptide[D-Lac] or pentadepsipeptide[D-Ser]. The D-Ala-D-Lac variation shows high levels of resistance to VCM, especially in VanA type, wheras the D-Ala-D-Ser variation shows low levels of resistance. The modified pepidoglycan can interact with cross-linking enzymes (PBPs), thus cell wall is successfully formed.

## Genes
- Pnec_0178: phospho-N-acetylmuramoyl-pentapeptide-transferase [K01000; EC 2.7.8.13]
- Pnec_0923: alanine racemase [K01775; EC 5.1.1.1]
- Pnec_0183: D-alanine--D-alanine ligase [K01921; EC 6.3.2.4]
- Pnec_0177: UDP-N-acetylmuramoylalanyl-D-glutamyl-2,6-diaminopimelate--D-alanyl-D-alanyl ligase [K01929; EC 6.3.2.10]
- Pnec_0181: UDP-N-acetylglucosamine--N-acetylmuramyl-(pentapeptide) pyrophosphoryl-undecaprenol N-acetylglucosamine transferase [K02563; EC 2.4.1.227]
